Osmoregulated periplasmic glucan (OPG) biosynthesis in Neotabrizicola shimadae

Class: Glycan metabolism. Proteins placed by automatic annotation (unreviewed entries).

Other members. Genes: JO391_02065 (A0A8G0ZWV8)
